Organism: Callithrix jacchus

Ligands in cell-cell communication lists:
- [this receptor]: listed by ConnectomeDB2025; inferred from the human pair; PMID 15048703, 23052204
- CD6: listed by ConnectomeDB2025; inferred from the human pair; PMID 26146185
- L1CAM: listed by ConnectomeDB2025; inferred from the human pair; PMID 22983139
- LGALS8: listed by ConnectomeDB2025; inferred from the human pair; PMID 20876211
- S100A8: listed by ConnectomeDB2025; inferred from the human pair; PMID 27151304
- S100A9: listed by ConnectomeDB2025; inferred from the human pair; PMID 27151304

Receptor: ALCAM